Organism: Caenorhabditis remanei. Proteins placed by automatic annotation (unreviewed entries).

Sub-pathway: FAD from FMN
Step 1 of 1: FAD synthase (EC 2.7.7.2). Genes: CRE_16456 (E3NHD2)
  FMN + ATP + H(+) = FAD + diphosphate [RHEA:17237]

Pathway: FAD biosynthesis (cofactor biosynthesis) in Caenorhabditis remanei.
